Pathway: Porphyrin metabolism - Geodermatophilus sp. DSM 44513
KEGG pathway geod00860
Organism: Geodermatophilus sp. DSM 44513
Derived from the reference map by orthology, which does not show that the pathway is active here.
Only part of this genome's gene assignments is listed here.
Class: Metabolism > Metabolism of cofactors and vitamins

## Reactions
L-Glutamate => L-Glutamyl-tRNA(Glu). tRNA(Glu) + L-Glutamate + ATP <=> L-Glutamyl-tRNA(Glu) + Diphosphate + AMP (R05578, EC 6.1.1.17). Catalysed by glutamyl-tRNA synthetase: gltX (RTG05_16260).
